Organism: Salinicoccus cyprini. Proteins placed by automatic annotation (unreviewed entries).

Sub-pathway: propanoate from L-threonine
Step 1 of 4: threonine ammonia-lyase (EC 4.3.1.19). Genes: ilvA (FO441_02040, A0A558AXV3)
  L-threonine = 2-oxobutanoate + NH4(+) [RHEA:22108]

Pathway: L-threonine degradation via propanoate pathway (amino-acid degradation) in Salinicoccus cyprini.
